# Human papillomavirus infection - Bos mutus (wild yak)
KEGG pathway bom05165
Organism: Bos mutus (wild yak) (Eukaryotes > Animals > Mammals > Artiodactyla)
Projected from a reference pathway through KEGG orthologs, so not all of it need apply to this organism.
Class: Human Diseases > Infectious disease: viral

Human papillomavirus (HPV) is a non-enveloped, double-stranded DNA virus. HPV infect mucoal and cutaneous epithelium resulting in several types of pathologies, most notably, cervical cancer. All types of HPV share a common genomic structure and encode eight proteins: E1, E2, E4, E5, E6, and E7 (early) and L1 and L2 (late). It has been demonstrated that E1 and E2 are involved in viral transcription and replication. The functions of the E4 protein is not yet fully understood. E5, E6, and E7 act as oncoproteins. E5 inhibits the V-ATPase, prolonging EGFR signaling and thereby promoting cell proliferation. The expression of E6 and E7 not only inhibits the tumor suppressors p53 and Rb, but also alters additional signalling pathways. Among these pathways, PI3K/Akt signalling cascade plays a very important role in HPV-induced carcinogenesis. The L1 and L2 proteins form icosahedral capsids for progeny virion generation.

Interactions and regulation (reference wiring, genes placed by orthology)
Key: -> activation, -| inhibition, => induced expression, =| repressed expression, --- binding, -+- dissociation, ..> indirect effect, -/- lost interaction, ... state change.
WNT1 group (WNT1, WNT2B, WNT2, WNT3A, WNT3, WNT4, WNT5A, WNT5B, WNT6, WNT7A, WNT7B, WNT8A, WNT8B, WNT9A, WNT9B, WNT10B, WNT10A, WNT11, WNT16, 102287042 [WNT7]) -> FZD1 group (FZD1, FZD7, FZD2, FZD3, FZD4, FZD8, FZD5, FZD6, FZD10, FZD9)
FZD1 group -> DVL2/DVL3/DVL1
DVL2/DVL3/DVL1 -| GSK3B
the complex of GSK3B + AXIN1/AXIN2 + APC/APC2 -| CTNNB1
the complex of PARD6A/PARD6B/PARD6G + PRKCI/PRKCZ + CDC42 + PARD3 --- the complex of MAGI1 + PTEN
UBE3A -| the complex of CRB3 + PATJ + PALS1; the complex of MAGI1 + PTEN; the complex of SCRIB + DLG1/DLG2/DLG3 + LLGL2/LLGL1
TLR3 -> TICAM1
TICAM1 -> TRAF3
TRAF3 -> the complex of IKBKE + TBK1
the complex of IKBKE + TBK1 -> IRF3
IRF3 => 102280497 [IFNB] group (102280497 [IFNB], 102281065 [IFNB], 102282466 [IFNB], 102284581 [IFNB])
UBE3A -> CTNNB1
CTNNB1 --- TERT
TERT --- TCF7/TCF7L1/TCF7L2
CREBBP/EP300 -> TP53
TADA3 -> TP53
VWF group (VWF, THBS1, COMP, THBS3, THBS2, THBS4, FN1, COL1A1, COL1A2, COL2A1, COL4A4, COL4A5, COL4A6, COL4A2, COL4A1, COL4A3, COL6A3, COL6A5, COL6A6, COL6A2, COL6A1, COL9A1, COL9A2, COL9A3, LAMA1, LAMA2, LAMA5, LAMA3, LAMA4, LAMB1, LAMB2, LAMB3, LAMB4, LAMC1, LAMC2, LAMC3, CHAD, RELN, SPP1, VTN, TNXB, TNC, TNR, TNN, IBSP, 102283468 [COL6A], 102282698 [LAMB2]) -> the complex of ITGA1 group (ITGA1, ITGA2, ITGA2B, ITGA3, ITGA4, ITGA5, ITGA6, ITGA7, ITGA8, ITGA9, ITGA10, ITGA11, ITGAV) + ITGB1 group (ITGB1, ITGB3, ITGB4, ITGB5, ITGB6, ITGB7, ITGB8) + PTK2
TNF -> TNFRSF1A
FASLG -> FAS
FAS -> FADD
FADD -> CASP8
CASP8 -> CASP3
TRADD -> FADD
PTK2 -> PXN
PTEN -| Phosphatidylinositol-3,4,5-trisphosphate
Phosphatidylinositol-3,4,5-trisphosphate -> AKT3/AKT2/AKT1
AKT3/AKT2/AKT1 -| the complex of TSC1 + TSC2; FOXO1
AKT3/AKT2/AKT1 -| BAD; GSK3B (phosphorylation)
AKT3/AKT2/AKT1 -> IKBKG/CHUK/IKBKB; MDM2 (phosphorylation)
AKT3/AKT2/AKT1 -> VEGFA (indirect effect)
the complex of TSC1 + TSC2 -| RHEB/102267219 [RHEB]
RHEB/102267219 [RHEB] -> MTOR
MTOR -> RPS6KB2/RPS6KB1 (phosphorylation)
MTOR -| EIF4EBP1 (phosphorylation)
IKBKG/CHUK/IKBKB -> NFKB1/RELA (indirect effect)
GSK3B -| CCND1 (phosphorylation)
FOXO1 => CDKN1B; CDKN1A
CDKN1A -| the complex of CDK2 + CCNE1/CCNE2
the complex of CDK2 + CCNE1/CCNE2 -> RB1/RBL1/RBL2
RB1/RBL1/RBL2 -+- E2F1
E2F1 => CCNA2/CCNA1; CCNE1/CCNE2
CDKN1B -| the complex of CDK4/CDK6 + CCND1/CCND2/CCND3; the complex of CDK2 + CCNE1/CCNE2
the complex of CDK4/CDK6 + CCND1/CCND2/CCND3 -> RB1/RBL1/RBL2
MDM2 -| TP53
UBE3A -| the complex of TSC1 + TSC2 (phosphorylation)
PPP2CA group (PPP2CA, PPP2CB, PPP2R1A, PPP2R1B, PPP2R2C, PPP2R2B, PPP2R2A, PPP2R2D, PPP2R3C, PPP2R3B, PPP2R3A, PPP2R5E, PPP2R5C, PPP2R5D, PPP2R5B, PPP2R5A, 102279886 [PPP2C], 102278583 [PPP2R1]) -| AKT3/AKT2/AKT1
UBE3A -| TP53
TP53 => CDKN1B; CDKN1A
PSMC1 -> RB1/RBL1/RBL2
PDGFRB -> PIK3CD group (PIK3CD, PIK3CA, PIK3CB, PIK3R1, PIK3R3, PIK3R2); GRB2
PIK3CD group -> Phosphatidylinositol-3,4,5-trisphosphate
GRB2 -> SOS2/SOS1
SOS2/SOS1 -> HRAS group (HRAS, KRAS, NRAS, 102278591 [HRAS])
HRAS group -> RAF1
RAF1 -> MAP2K1/MAP2K2 (phosphorylation)
MAP2K1/MAP2K2 -> MAPK3/MAPK1 (phosphorylation)
EGF -> EGFR
EGFR -> GRB2
EGFR => PTGS2
EGFR -> PIK3CD group (indirect effect)
PTGS2 -> Prostaglandin E2
ATP6V1A group (ATP6V1A, ATP6V1B2, ATP6V1B1, ATP6V1C2, ATP6V1C1, ATP6V1D, ATP6V1E2, ATP6V1E1, ATP6V1F, ATP6V1G3, ATP6V1G2, ATP6V1G1, ATP6V1H, TCIRG1, ATP6V0A4, ATP6V0A1, ATP6V0A2, ATP6V0D1, ATP6V0D2, ATP6V0E2, ATP6V0E1, ATP6V0C, ATP6V0B, ATP6AP1, 102266709 [ATPeV1F], 102268823 [ATPeV1H], 138990405 [ATPeV1H], 102270383 [ATPeV0A], 138988995 [ATPeV0C]) -| EGFR
UBE3A -| NFX1
NFX1 =| TERT
the complex of HDAC1/HDAC2 + CHD4 -| IRF1
IRF1 => 102280497 [IFNB] group
Prostaglandin E2 -> PTGER4
PTGER4 -> 102266153 [GNAS]/102286123 [GNAS]
102266153 [GNAS]/102286123 [GNAS] -> 3',5'-Cyclic AMP (indirect effect)
3',5'-Cyclic AMP -> PRKACB/PRKACA
PRKACB/PRKACA -> CREB1 group (CREB1, CREB3L2, CREB3L1, CREB3L3, CREB3, CREB3L4, CREB5)
PRKACB/PRKACA -| BAX (phosphorylation)
CREB1 group => PTGER4
102266354 [IFNA] group (102266354 [IFNA], 102266466 [IFNA], 102267307 [IFNA], 102267762 [IFNA], 102270981 [IFNA], 102281344 [IFNA], 102285417 [IFNA], 102285459 [IFNA], 102286313 [IFNA], 138988994 [IFNA], 102280497 [IFNB], 102281065 [IFNB], 102282466 [IFNB], 102284581 [IFNB]) -> the complex of IFNAR1 + IFNAR2
the complex of IFNAR1 + IFNAR2 -> STAT2
the complex of IFNAR1 + IFNAR2 --- JAK1; TYK2
STAT2 --- STAT1
STAT1 --- STAT2
IRF9 --- the complex of STAT1 + STAT2
the complex of STAT1 + STAT2 => EIF2AK2; MX2/102273400 [MX]; ISG15
JAG1 -> NOTCH1 group (NOTCH1, NOTCH2, NOTCH3, NOTCH4)
MFNG/RFNG/LFNG -| NOTCH1 group
the complex of NFX1 + PSEN1 => NOTCH1 group (indirect effect)
the complex of NOTCH1 group + RBPJ/RBPJL + MAML1/MAML3/MAML2 => HES1 group (HES1, HES6, HES7, HES2, HES4, HES5); HEY2/HEYL/HEY1

Genes
WNT2B (102285570): protein Wnt-2b isoform X1 [K00182]
WNT2 (102288008): protein Wnt-2 [K00182]
WNT3A (102275609): protein Wnt-3a isoform X2 [K00312]
WNT3 (102281377): proto-oncogene Wnt-3 [K00312]
WNT4 (102269858): protein Wnt-4 isoform X1 [K00408]
WNT5A (102269211): protein Wnt-5a isoform X1 [K00444]
WNT5B (102276467): protein Wnt-5b [K00444]
WNT6 (102286828): protein Wnt-6 [K00445]
WNT7A (102279575): protein Wnt-7a [K00572]
WNT7B (102284700): protein Wnt-7b [K00572]
102287042: protein Wnt-7b [K00572]
WNT8A (102285045): protein Wnt-8a [K00714]
WNT8B (102285959): protein Wnt-8b [K00714]
PKM (102283146): pyruvate kinase PKM isoform X2 [K00873; EC 2.7.1.40]
PIK3CD (102274461): phosphatidylinositol 4,5-bisphosphate 3-kinase catalytic subunit delta isoform isoform X1 [K00922; EC 2.7.1.153]
PIK3CA (102274553): phosphatidylinositol 4,5-bisphosphate 3-kinase catalytic subunit alpha isoform [K00922; EC 2.7.1.153]
PIK3CB (102277548): phosphatidylinositol 4,5-bisphosphate 3-kinase catalytic subunit beta isoform [K00922; EC 2.7.1.153]
WNT9A (102278321): protein Wnt-9a [K01064]
WNT9B (102283149): protein Wnt-9b [K01064]
PTEN (102268478): phosphatidylinositol 3,4,5-trisphosphate 3-phosphatase and dual-specificity protein phosphatase PTEN [K01110; EC 3.1.3.16, 3.1.3.48, 3.1.3.67]
WNT10B (102267865): protein Wnt-10b isoform X1 [K01357]
WNT10A (102276805): protein Wnt-10a [K01357]
WNT11 (102266913): protein Wnt-11 [K01384]
WNT16 (102274851): protein Wnt-16 [K01558]
APC (102272116): APC, WNT signaling pathway regulator [K02085]
APC2 (102282143): APC2, WNT signaling pathway regulator [K02085]
CDK4 (102278545): cyclin-dependent kinase 4 [K02089; EC 2.7.11.22]
CDK6 (102264992): cyclin-dependent kinase 6 [K02091; EC 2.7.11.22]
CTNNB1 (102275011): catenin beta 1 [K02105]
102268823: V-type proton ATPase subunit H-like [K02144]
ATP6V1H (102282064): V-type proton ATPase subunit H isoform X1 [K02144]
138990405: V-type H+-transporting ATPase subunit H [K02144]
ATP6V1A (102276594): V-type proton ATPase catalytic subunit A [K02145; EC 7.1.2.2]
ATP6V0D1 (102269737): V-type proton ATPase subunit d 1 isoform X1 [K02146]
ATP6V0D2 (102271583): V-type proton ATPase subunit d 2 [K02146]
ATP6V1B2 (102273812): V-type proton ATPase subunit B, brain isoform [K02147]
ATP6V1B1 (102274358): V-type proton ATPase subunit B, kidney isoform [K02147]
ATP6V1C2 (102265121): V-type proton ATPase subunit C 2 isoform X1 [K02148]
ATP6V1C1 (102265717): V-type proton ATPase subunit C 1 [K02148]
ATP6V1D (102270467): V-type proton ATPase subunit D [K02149]
ATP6V1E2 (102264759): V-type proton ATPase subunit E 2 [K02150]
ATP6V1E1 (102278885): V-type proton ATPase subunit E 1 isoform X2 [K02150]
ATP6V1F (102264704): V-type proton ATPase subunit F [K02151]
102266709: V-type H+-transporting ATPase subunit F [K02151]
ATP6V1G3 (102272754): V-type proton ATPase subunit G 3 [K02152]
ATP6V1G2 (102276671): V-type proton ATPase subunit G 2 [K02152]
ATP6V1G1 (102281641): V-type proton ATPase subunit G 1 [K02152]
ATP6V0E2 (102273946): V-type proton ATPase subunit e 2 [K02153]
ATP6V0E1 (102274102): V-type proton ATPase subunit e 1 [K02153]
TCIRG1 (102267750): V-type proton ATPase 116 kDa subunit a 3 [K02154]
102270383: V-type H+-transporting ATPase subunit a [K02154]
ATP6V0A4 (102271215): V-type proton ATPase 116 kDa subunit a 4 [K02154]
ATP6V0A1 (102281348): V-type proton ATPase 116 kDa subunit a 1 isoform X1 [K02154]
ATP6V0A2 (102285852): V-type proton ATPase 116 kDa subunit a 2 [K02154]
ATP6V0C (102284627): V-type proton ATPase 16 kDa proteolipid subunit c [K02155]
138988995: V-type H+-transporting ATPase 16kDa proteolipid subunit [K02155]
AXIN1 (102267637): axin 1 [K02157]
BAD (102275975): bcl2-associated agonist of cell death [K02158]
BAX (102279740): apoptosis regulator BAX isoform X1 [K02159]
CASP3 (102287348): caspase-3 [K02187; EC 3.4.22.56]
CDK2 (102277344): cyclin-dependent kinase 2 isoform X2 [K02206; EC 2.7.11.22]
FZD2 (102277539): frizzled-2 [K02235]
FZD3 (102273339): frizzled class receptor 3 [K02329]
DVL2 (102273776): segment polarity protein dishevelled homolog DVL-2 isoform X2 [K02353]
DVL3 (102280462): segment polarity protein dishevelled homolog DVL-3 isoform X1 [K02353]
DVL1 (102287954): segment polarity protein dishevelled homolog DVL-1 isoform X1 [K02353]
FZD4 (102286685): frizzled-4 [K02354]
FADD (102271962): FAS-associated death domain protein [K02373]
FZD8 (102276331): frizzled-8 [K02375]
FZD5 (102282966): frizzled-5 [K02375]
FZD6 (102265247): frizzled-6 [K02376]
FZD1 (102269934): frizzled-1 [K02432]
FZD7 (102275255): frizzled-7 [K02432]
NFKB1 (102286969): nuclear factor NF-kappa-B p105 subunit isoform X1 [K02580]
NOTCH1 (102277930): notch 1 [K02599]
TCF7 (102266633): transcription factor 7 (T-cell specific, HMG-box) [K02620]
PIK3R1 (102266922): phosphatidylinositol 3-kinase regulatory subunit alpha isoform X1 [K02649]
PIK3R3 (102280296): phosphatidylinositol 3-kinase regulatory subunit gamma isoform X1 [K02649]
PIK3R2 (102286868): phosphatidylinositol 3-kinase regulatory subunit beta [K02649]
HRAS (102277011): GTPase HRas isoform X1 [K02833]
102278591: GTPase HRas [K02833]
FZD10 (102267470): frizzled-10 [K02842]
FZD9 (102272449): frizzled-9 [K02842]
PSMC1 (102284281): 26S proteasome regulatory subunit 4 [K03062]
GSK3B (102275260): glycogen synthase kinase-3 beta isoform X1 [K03083; EC 2.7.11.26]
SOS2 (102277585): son of sevenless homolog 2 [K03099]
SOS1 (102286943): son of sevenless homolog 1 isoform X1 [K03099]
102270403: TATA-box-binding protein [K03120]
TBPL1 (102271474): TATA-box binding protein like 1 [K03120]
TBPL2 (102272125): TATA-box binding protein like 2 [K03120]
TBP (102283352): TATA-box binding protein [K03120]
TNF (102277911): tumor necrosis factor isoform X1 [K03156]
TNFRSF1A (102285873): tumor necrosis factor receptor superfamily member 1A [K03158]
TRADD (102273045): tumor necrosis factor receptor type 1-associated DEATH domain protein [K03171]
TRAF3 (102276392): TNF receptor-associated factor 3 [K03174]
WNT1 (102268143): proto-oncogene Wnt-1 [K03209]
PPP2R1A (102278265): serine/threonine-protein phosphatase 2A 65 kDa regulatory subunit A alpha isoform [K03456]
102278583: serine/threonine-protein phosphatase 2A 65 kDa regulatory subunit A alpha isoform [K03456]
PPP2R1B (102285183): serine/threonine-protein phosphatase 2A 65 kDa regulatory subunit A beta isoform isoform X2 [K03456]
ATP6V0B (102283532): V-type proton ATPase 21 kDa proteolipid subunit c'' [K03661]
ATP6AP1 (102265784): V-type proton ATPase subunit S1 [K03662]
VWF (102282731): von Willebrand factor [K03900]
PARD3 (102276028): partitioning defective 3 homolog [K04237]
PTGER4 (102269417): prostaglandin E2 receptor EP4 subtype [K04261]
PRKACB (102269124): cAMP-dependent protein kinase catalytic subunit beta isoform X1 [K04345; EC 2.7.11.11]
PRKACA (102281757): LOW QUALITY PROTEIN: cAMP-dependent protein kinase catalytic subunit alpha [K04345; EC 2.7.11.11]
PPP2R2C (102272209): protein phosphatase 2, regulatory subunit B, gamma isoform X1 [K04354]
PPP2R2B (102287363): serine/threonine-protein phosphatase 2A 55 kDa regulatory subunit B beta isoform isoform X1 [K04354]
PPP2R2A (102287455): serine/threonine-protein phosphatase 2A 55 kDa regulatory subunit B alpha isoform isoform X1 [K04354]
PPP2R2D (102287482): LOW QUALITY PROTEIN: serine/threonine-protein phosphatase 2A 55 kDa regulatory subunit B delta isoform [K04354]
EGF (102285914): LOW QUALITY PROTEIN: pro-epidermal growth factor [K04357]
EGFR (102269868): epidermal growth factor receptor isoform X1 [K04361; EC 2.7.10.1]
GRB2 (102286241): growth factor receptor-bound protein 2 [K04364]
RAF1 (102288216): RAF proto-oncogene serine/threonine-protein kinase isoform X1 [K04366; EC 2.7.11.1]
MAP2K1 (102280670): dual specificity mitogen-activated protein kinase kinase 1 isoform X1 [K04368; EC 2.7.12.2]
MAP2K2 (102271710): dual specificity mitogen-activated protein kinase kinase 2 isoform X2 [K04369; EC 2.7.12.2]
MAPK3 (102272368): mitogen-activated protein kinase 3 [K04371; EC 2.7.11.24]
MAPK1 (102284931): mitogen-activated protein kinase 1 [K04371; EC 2.7.11.24]
PPP2CA (102266065): serine/threonine-protein phosphatase 2A catalytic subunit alpha isoform [K04382; EC 3.1.3.16]
102279886: serine/threonine-protein phosphatase 2A catalytic subunit beta isoform-like [K04382; EC 3.1.3.16]
PPP2CB (102282540): serine/threonine-protein phosphatase 2A catalytic subunit beta isoform [K04382; EC 3.1.3.16]
AXIN2 (102278168): axin 2 [K04385]
FASLG (102281889): tumor necrosis factor ligand superfamily member 6 [K04389]
FAS (102273906): tumor necrosis factor receptor superfamily member 6 isoform X1 [K04390]
CDC42 (102266310): cell division control protein 42 homolog [K04393]
CASP8 (102272602): caspase-8 [K04398; EC 3.4.22.61]
TP53 (102272370): cellular tumor antigen p53 [K04451]
AKT3 (102265427): RAC-gamma serine/threonine-protein kinase isoform X1 [K04456; EC 2.7.11.1]
AKT2 (102275199): AKT serine/threonine kinase 2 [K04456; EC 2.7.11.1]
AKT1 (102283212): RAC-alpha serine/threonine-protein kinase [K04456; EC 2.7.11.1]
CHUK (102281886): inhibitor of nuclear factor kappa-B kinase subunit alpha isoform X1 [K04467; EC 2.7.11.10]
TCF7L1 (102281039): transcription factor 7 like 1 [K04490]
TCF7L2 (102272230): transcription factor 7 like 2 [K04491]
CREBBP (102264880): CREB-binding protein [K04498; EC 2.3.1.48]
EP300 (102273007): LOW QUALITY PROTEIN: histone acetyltransferase p300 [K04498; EC 2.3.1.48]
CCND1 (102270546): G1/S-specific cyclin-D1 [K04503]
PSEN1 (102282629): presenilin 1 [K04505; EC 3.4.23.-]
102266153: guanine nucleotide-binding protein G(s) subunit alpha isoforms XLas [K04632]
102286123: neuroendocrine secretory protein 55 [K04632]
COMP (102267028): cartilage oligomeric matrix protein [K04659]
THBS3 (102271065): thrombospondin-3 [K04659]
THBS2 (102277745): thrombospondin-2 isoform X1 [K04659]
THBS4 (102284714): thrombospondin-4 [K04659]
RBL1 (102286105): retinoblastoma-like protein 1 isoform X1 [K04681]
RPS6KB2 (102271079): ribosomal protein S6 kinase beta-2 isoform X1 [K04688; EC 2.7.11.1]
RPS6KB1 (102285710): ribosomal protein S6 kinase beta-1 isoform X1 [K04688; EC 2.7.11.1]
IRF9 (102274031): interferon regulatory factor 9 isoform X1 [K04693]
102270218: serine-protein kinase ATM [K04728; EC 2.7.11.1]
ATM (102278968): serine-protein kinase ATM isoform X1 [K04728; EC 2.7.11.1]
RELA (102268417): transcription factor p65 [K04735]
PDGFRB (102270608): platelet-derived growth factor receptor beta isoform X2 [K05089; EC 2.7.10.1]
IFNAR1 (102275793): interferon alpha/beta receptor 1 [K05130]
IFNAR2 (102275218): interferon alpha/beta receptor 2 isoform X1 [K05131]
TLR3 (102268437): toll-like receptor 3 isoform X2 [K05401]
TBK1 (102279479): serine/threonine-protein kinase TBK1 [K05410; EC 2.7.11.10]
IRF3 (102279593): interferon regulatory factor 3 [K05411]
102266354: interferon alpha-1 [K05414]
102266466: interferon alpha-B [K05414]
102267307: interferon alpha-B [K05414]
102267762: interferon alpha-G [K05414]
102270981: interferon alpha-G [K05414]
102281344: interferon alpha-2 [K05414]
102285417: interferon alpha-H [K05414]
102285459: interferon alpha-H-like [K05414]
102286313: interferon alpha-A [K05414]
138988994: interferon alpha-1 [K05414]
102280497: interferon beta-3 [K05415]
102281065: interferon beta [K05415]
102282466: interferon beta-2 [K05415]
102284581: interferon beta-3 [K05415]
VEGFA (102270607): vascular endothelial growth factor A, long form [K05448]
MAGI1 (102284624): membrane-associated guanylate kinase, WW and PDZ domain-containing protein 1 isoform X14 [K05631]
LAMC1 (102268051): laminin subunit gamma-1 [K05635]
LAMB1 (102278503): laminin subunit beta-1 [K05636]
LAMA1 (102275509): LOW QUALITY PROTEIN: laminin subunit alpha-1 [K05637]
LAMA2 (102287620): laminin subunit alpha-2 [K05637]
FN1 (102280180): fibronectin isoform X1 [K05717]
ITGB1 (102273972): integrin beta-1 isoform X2 [K05719]
PTK2 (102280095): LOW QUALITY PROTEIN: focal adhesion kinase 1 [K05725; EC 2.7.10.2]
PXN (102275497): paxillin isoform X1 [K05760]
TICAM1 (102280458): TIR domain-containing adapter molecule 1 [K05842]
CREB1 (102281756): cyclic AMP-responsive element-binding protein 1 isoform X1 [K05870]
MFNG (102276513): MFNG O-fucosylpeptide 3-beta-N-acetylglucosaminyltransferase [K05948; EC 2.4.1.222]
RFNG (102286691): RFNG O-fucosylpeptide 3-beta-N-acetylglucosaminyltransferase [K05948; EC 2.4.1.222]
LFNG (102288229): LFNG O-fucosylpeptide 3-beta-N-acetylglucosaminyltransferase [K05948; EC 2.4.1.222]
JAG1 (102287080): protein jagged-1 [K06052]
RBPJ (102279459): recombining binding protein suppressor of hairless [K06053]
RBPJL (102284690): recombining binding protein suppressor of hairless [K06053]
HES1 (102264508): hairy and enhancer of split 1 [K06054]
HES5 (102283729): hairy and enhancer of split 5 [K06055]
MAML1 (102280854): mastermind [K06061]
MAML3 (102281534): mastermind [K06061]
MAML2 (102283317): mastermind [K06061]
HDAC1 (102265183): histone deacetylase 1 isoform X1 [K06067; EC 3.5.1.98]
HDAC2 (102279602): histone deacetylase 2 [K06067; EC 3.5.1.98]
PRKCI (102268043): protein kinase C iota type isoform X1 [K06069; EC 2.7.11.13]
CRB3 (102276765): crumbs 3 [K06090]
PALS1 (102274452): MAGUK p55 subfamily member 5 [K06091]
PATJ (102286550): InaD-like protein [K06092]
PARD6A (102267695): partitioning defective protein 6 [K06093]
PARD6B (102273336): partitioning defective protein 6 [K06093]
PARD6G (102282963): partitioning defective protein 6 [K06093]
LLGL2 (102276128): LLGL2, scribble cell polarity complex component [K06094]
LLGL1 (102279500): LLGL1, scribble cell polarity complex component [K06094]
COL1A1 (102265105): collagen alpha-1(I) chain [K06236]
COL1A2 (102267202): collagen alpha-2(I) chain [K06236]
COL4A4 (102265778): collagen alpha-4(IV) chain [K06237]
COL4A5 (102271607): collagen alpha-5(IV) chain [K06237]
COL4A6 (102272072): collagen alpha-6(IV) chain isoform X1 [K06237]
COL4A2 (102282491): collagen alpha-2(IV) chain [K06237]
COL4A1 (102282767): collagen alpha-1(IV) chain [K06237]
COL4A3 (102285223): collagen alpha-3(IV) chain isoform X1 [K06237]
COL6A3 (102268113): LOW QUALITY PROTEIN: collagen alpha-3(VI) chain [K06238]
COL6A5 (102271535): LOW QUALITY PROTEIN: collagen alpha-5(VI) chain [K06238]
COL6A6 (102272379): collagen alpha-6(VI) chain [K06238]
COL6A2 (102278458): collagen alpha-2(VI) chain isoform X2 [K06238]
COL6A1 (102280323): collagen alpha-1(VI) chain [K06238]
102283468: collagen alpha-4(VI) chain-like [K06238]
LAMA5 (102266736): laminin subunit alpha-5 [K06240]
LAMA3 (102287154): LOW QUALITY PROTEIN: laminin subunit alpha-3 [K06240]
LAMA4 (102282139): laminin subunit alpha-4 isoform X1 [K06241]
LAMB2 (102278118): laminin subunit beta-2 [K06243]
102282698: laminin subunit beta-2 [K06243]
LAMB3 (102274964): laminin subunit beta-3 [K06244]
LAMB4 (102281573): LOW QUALITY PROTEIN: laminin subunit beta-4 [K06245]
LAMC2 (102268327): laminin subunit gamma-2 [K06246]
LAMC3 (102265732): laminin subunit gamma-3 [K06247]
CHAD (102286624): chondroadherin [K06248]
RELN (102265040): reelin [K06249; EC 3.4.21.-]
SPP1 (102274580): osteopontin [K06250]
VTN (102275472): vitronectin [K06251]
TNXB (102268167): LOW QUALITY PROTEIN: tenascin-X [K06252]
TNC (102283502): tenascin isoform X4 [K06252]
TNR (102283906): tenascin-R isoform X1 [K06252]
TNN (102287019): tenascin-N [K06252]
IBSP (102275522): integrin-binding sialoprotein [K06253]
ITGA2B (102275560): integrin alpha-IIb isoform X1 [K06476]
ITGA1 (102281967): integrin alpha-1 [K06480]
ITGA2 (102281399): integrin alpha-2 isoform X2 [K06481]
ITGA3 (102266712): integrin alpha-3 [K06482]
ITGA4 (102277811): integrin alpha-4 [K06483]
ITGA5 (102276200): integrin alpha-5 [K06484]
ITGA6 (102265941): integrin alpha-6 isoform X1 [K06485]
ITGAV (102281111): integrin alpha-V isoform X1 [K06487]
ITGB3 (102268918): integrin beta-3 [K06493]
ITGB4 (102288240): integrin beta-4 isoform X1 [K06525]
ITGA7 (102282217): integrin alpha-7 isoform X1 [K06583]
ITGA8 (102273105): integrin alpha-8 [K06584]
ITGA9 (102287216): LOW QUALITY PROTEIN: integrin alpha-9 [K06585]
ITGA10 (102287332): integrin alpha-10 isoform X1 [K06586]
ITGA11 (102285426): integrin alpha-11 [K06587]
ITGB5 (102270944): integrin beta-5 [K06588]
ITGB6 (102285344): integrin beta-6 isoform X1 [K06589]
ITGB7 (102285452): integrin beta-7 isoform X1 [K06590]
ITGB8 (102283263): integrin beta-8 [K06591]
RB1 (102267169): retinoblastoma-associated protein isoform X1 [K06618]
CDKN1B (102276245): cyclin-dependent kinase inhibitor 1B [K06624]
CDKN1A (102268672): cyclin-dependent kinase inhibitor 1 [K06625]
CCNE1 (102271261): G1/S-specific cyclin-E1 isoform X1 [K06626]
CCNE2 (102284697): LOW QUALITY PROTEIN: G1/S-specific cyclin-E2 [K06626]
CCNA2 (102274455): cyclin-A2 [K06627]
CCNA1 (102276514): cyclin-A1 [K06627]
ATR (102268491): serine/threonine-protein kinase ATR [K06640; EC 2.7.11.1]
MDM2 (102287490): E3 ubiquitin-protein ligase Mdm2 isoform X2 [K06643; EC 2.3.2.27]
102268170: BOLA class I histocompatibility antigen, alpha chain BL3-7 [K06751]
102270654: BOLA class I histocompatibility antigen, alpha chain BL3-7-like [K06751]
102272326: BOLA class I histocompatibility antigen, alpha chain BL3-7 [K06751]
102275624: BOLA class I histocompatibility antigen, alpha chain BL3-6-like [K06751]
102278231: BOLA class I histocompatibility antigen, alpha chain BL3-7-like [K06751]
102281193: BOLA class I histocompatibility antigen, alpha chain BL3-7 [K06751]
102286220: BOLA class I histocompatibility antigen, alpha chain BL3-6 [K06751]
102286791: BOLA class I histocompatibility antigen, alpha chain BL3-7-like [K06751]
102288356: H-2 class I histocompatibility antigen, Q10 alpha chain [K06751]
FOXO1 (102284612): forkhead box protein O1 [K07201]
MTOR (102281727): serine/threonine-protein kinase mTOR [K07203; EC 2.7.11.1]
EIF4EBP1 (102278368): eukaryotic translation initiation factor 4E-binding protein 1 [K07205]
TSC1 (102280709): hamartin isoform X1 [K07206]
TSC2 (102267343): tuberin isoform X1 [K07207]
102267219: Ras homolog enriched in brain [K07208]
RHEB (102277658): GTP-binding protein Rheb isoform X1 [K07208]
IKBKB (102281443): inhibitor of nuclear factor kappa-B kinase subunit beta [K07209; EC 2.7.11.10]
IKBKG (102287968): NF-kappa-B essential modulator isoform X1 [K07210]
IKBKE (102271506): LOW QUALITY PROTEIN: inhibitor of nuclear factor kappa-B kinase subunit epsilon [K07211; EC 2.7.11.10]
KRAS (102286500): GTPase KRas isoform X1 [K07827]
NRAS (102269203): GTPase NRas [K07828]
COL9A1 (102268693): LOW QUALITY PROTEIN: collagen alpha-1(IX) chain [K08131]
COL9A2 (102279658): collagen alpha-2(IX) chain [K08131]
COL9A3 (102285810): collagen alpha-3(IX) chain [K08131]
102269709: casein kinase I isoform beta [K08957; EC 2.7.11.1]
CSNK1A1 (102272853): casein kinase 1 alpha 1 [K08957; EC 2.7.11.1]
102283373: casein kinase I isoform beta [K08957; EC 2.7.11.1]
102287257: casein kinase I isoform alpha [K08957; EC 2.7.11.1]
CREB5 (102275204): cyclic AMP-responsive element-binding protein 5 isoform X1 [K09047]
CREB3L2 (102264680): cyclic AMP-responsive element-binding protein 3-like protein 2 isoform X2 [K09048]
CREB3L1 (102268154): cyclic AMP-responsive element-binding protein 3-like protein 1 [K09048]
CREB3L3 (102271999): cyclic AMP-responsive element-binding protein 3-like protein 3 isoform X1 [K09048]
CREB3 (102277321): cyclic AMP-responsive element-binding protein 3 [K09048]
CREB3L4 (102281505): cyclic AMP-responsive element-binding protein 3-like protein 4 isoform X1 [K09048]
HES6 (102274984): hairy and enhancer of split 2/6/7 [K09087]
HES7 (102281984): hairy and enhancer of split 2/6/7 [K09087]
HES2 (102284683): hairy and enhancer of split 2/6/7 [K09087]
HES4 (102266413): hairy and enhancer of split 4 [K09089]
HEY2 (102280275): hairy and enhancer of split related with YRPW motif [K09091]
HEYL (102281004): hairy and enhancer of split related with YRPW motif [K09091]
HEY1 (102285830): hairy and enhancer of split related with YRPW motif [K09091]
IRF1 (102273190): interferon regulatory factor 1 [K09444]
CCND2 (102272576): G1/S-specific cyclin-D2 [K10151]
CCND3 (102268077): G1/S-specific cyclin-D3 isoform X1 [K10152]
TUBG2 (102278625): tubulin gamma 2 [K10389]
TUBG1 (102278901): tubulin gamma-1 chain [K10389]
UBE3A (102283081): ubiquitin protein ligase E3A [K10587; EC 2.3.2.26]
UBR4 (102266998): ubiquitin protein ligase E3 component n-recognin 4 [K10691; EC 2.3.2.27]
TERT (138984221): telomerase reverse transcriptase [K11126; EC 2.7.7.49]
JAK1 (102286137): tyrosine-protein kinase JAK1 [K11217; EC 2.7.10.2]
TYK2 (102287266): non-receptor tyrosine-protein kinase TYK2 isoform X1 [K11219; EC 2.7.10.2]
STAT1 (102283508): signal transducer and activator of transcription 1-alpha/beta isoform X1 [K11220]
STAT2 (102277710): signal transducer and activator of transcription 2 isoform X2 [K11221]
TADA3 (102267642): transcriptional adaptor 3 [K11315]
PPP2R3C (102270172): serine/threonine-protein phosphatase 2A regulatory subunit B'' subunit gamma isoform X2 [K11583]
PPP2R3B (102271235): serine/threonine-protein phosphatase 2A regulatory subunit B'' subunit beta isoform X1 [K11583]
PPP2R3A (102282136): serine/threonine-protein phosphatase 2A regulatory subunit B'' subunit alpha isoform X3 [K11583]
PPP2R5E (102278065): serine/threonine-protein phosphatase 2A 56 kDa regulatory subunit epsilon isoform isoform X1 [K11584]
PPP2R5C (102279156): serine/threonine-protein phosphatase 2A 56 kDa regulatory subunit gamma isoform isoform X1 [K11584]
PPP2R5D (102286395): serine/threonine-protein phosphatase 2A 56 kDa regulatory subunit delta isoform [K11584]
PPP2R5B (102287801): serine/threonine-protein phosphatase 2A 56 kDa regulatory subunit beta isoform isoform X1 [K11584]
PPP2R5A (102288145): serine/threonine-protein phosphatase 2A 56 kDa regulatory subunit alpha isoform [K11584]
CHD4 (102276605): chromodomain-helicase-DNA-binding protein 4 [K11643; EC 5.6.2.-]
PTGS2 (102271174): prostaglandin G/H synthase 2 [K11987; EC 1.14.99.1]
DLG2 (102270381): discs large MAGUK scaffold protein 2 [K12075]
DLG1 (102284602): disks large protein 1 [K12076]
ISG15 (102276802): ubiquitin-like protein ISG15 [K12159]
NFX1 (102270892): transcriptional repressor NF-X1 [K12236]
NHERF1 (102272422): SLC9A3 regulator 1 [K13365]
BCAP31 (102272520): B-cell receptor-associated protein 31 [K14009]
BAK1 (102266544): bcl-2 homologous antagonist/killer [K14021]
MX2 (102273118): interferon-induced GTP-binding protein Mx [K14754]
102273400: interferon-induced GTP-binding protein Mx [K14754]
SCRIB (102288147): protein scribble [K16175]
EIF2AK2 (102281444): eukaryotic translation initiation factor 2 alpha kinase 2 [K16195; EC 2.7.11.1]
RBL2 (102271403): retinoblastoma-like protein 2 isoform X1 [K16332]
THBS1 (102278109): thrombospondin-1 isoform X2 [K16857]
E2F1 (102274863): transcription factor E2F1 [K17454]
PRKCZ (102269695): protein kinase C zeta type isoform X1 [K18952; EC 2.7.11.13]
COL2A1 (102284180): collagen alpha-1(II) chain [K19719]
NOTCH2 (102272746): notch 2 [K20994]
NOTCH3 (102270219): notch 3 [K20995]
NOTCH4 (102267612): notch 4 [K20996]
DLG3 (102272388): discs large MAGUK scaffold protein 3 [K21098]
